Quorum sensing - Candidatus Nitrosotenuis cloacae
KEGG pathway tah02024
Organism: Candidatus Nitrosotenuis cloacae (Prokaryotes > Archaea > Nitrososphaerota > Nitrosotenuis)
Derived from the reference map by orthology, which does not show that the pathway is active here.
Class: Cellular Processes > Cellular community - prokaryotes

Quorum sensing (QS) is a regulatory system that allows bacteria to share information about cell density and adjust gene expression accordingly. All QS bacteria produce and release chemical signal molecules called autoinducers (AIs) that increase in concentration as a function of cell density. The most commonly studied AIs belong to one of the following three categories: acylated homoserine lactones, also referred to as AI-1, used by Gram-negative bacteria; peptide signals, used by Gram-positive bacteria; and AI-2, used by both Gram-negative and Gram-positive bacteria. QS can be divided into at least 4 steps: production of AIs by the bacterial cell; release of AIs, either actively or passively, into the surrounding environment; recognition of AIs by specific receptors; and leading to changes in gene regulation once they exceed a threshold concentration. The processes controlled by QS include virulence, competence, conjugation, antibiotic production, motility, sporulation, and biofilm formation.

[Genes]
* SU86_001585: anthranilate synthase [K01657; EC 4.1.3.27]
* SU86_001580: anthranilate synthase [K01658; EC 4.1.3.27]
* SU86_003025: ABC transporter substrate-binding protein [K02035]
* SU86_002595: peptide ABC transporter permease [K02033]
* SU86_002600: peptide ABC transporter permease [K02034]
* SU86_000915: peptide ABC transporter ATPase [K02031]
* SU86_004030: preprotein translocase [K03076]
* SU86_004060: signal recognition particle [K03110]
* SU86_003430: signal recognition particle [K03106; EC 3.6.5.4]
